# Integrated stress response (ISR) signaling pathway - Nocardioides bizhenqiangii
KEGG pathway nbi04156
Organism: Nocardioides bizhenqiangii (Prokaryotes > Bacteria > Actinomycetota > Nocardioides)
Genes are placed on KEGG's reference pathway by orthology. The organism may not use every step.
Only part of this genome's gene assignments is listed here.
Class: Cellular Processes > Cell growth and death

## Genes
  dnaK (SHK19_19385): molecular chaperone DnaK [K04043]
  groL (SHK19_04105): (GenBank) chaperonin GroEL [K04077; EC 5.6.1.7]
  groL (SHK19_17445): (GenBank) chaperonin GroEL [K04077; EC 5.6.1.7]
